EMBL GEMs Actinopolyspora halophila DSM 43834: Fatty Acid Degradation
Organism: Actinopolyspora halophila DSM 43834
3 reactions and 7 genes.
The model file names no subsystems; reactions are grouped by the subsystem or pathway that their identifiers have in BiGG, VMH, KEGG or MetaCyc, so a group may be only a fragment of its pathway.

- Crotonoyl-CoA + H+ + Nicotinamide adenine dinucleotide - reduced → Butanoyl-CoA + Nicotinamide adenine dinucleotide in the cytosol. Acyl-CoA dehydrogenase (butanoyl-CoA) (EC 1.3.99.2), encoded by WP_017973149.1 or WP_017974728.1 or WP_017976976.1.
- H+ + Trans-Hex-2-enoyl-CoA + Nicotinamide adenine dinucleotide - reduced → Hexanoyl-CoA (n-C6:0CoA) + Nicotinamide adenine dinucleotide in the cytosol. Acyl-CoA dehydrogenase (hexanoyl-CoA) (EC 1.3.1.44), encoded by WP_017973149.1 or WP_017974728.1.
- ATP + Coenzyme A + Tetradecanoate (n-C14:0) → AMP + Diphosphate + Tetradecanoyl-CoA (n-C14:0CoA) in the cytosol. Fatty acid  CoA ligase  tetradecanoate, encoded by WP_017973115.1 or WP_017973689.1 or WP_017974236.1 or WP_017974434.1.